# Teichoic acid biosynthesis - Moraxella bovis
KEGG pathway mboi00552
Organism: Moraxella bovis (Prokaryotes > Bacteria > other Gammaproteobacteria > Moraxella)
The steps and any description are KEGG's general ones. This genome's genes are matched to them by orthology.
Class: Metabolism > Glycan biosynthesis and metabolism

Teichoic acids (TAs) are a class of cell surface glycopolymers found in the cell wall of Gram-positive bacteria. They are anionic polymers consisting of glycerol phosphate (GroP) or ribitol phosphate (RboP) repeat units linked by phosphodiester bonds. There are two types of teichoic acids: wall teichoic acid (WTA), which is attached to peptidoglycan by a disaccharide linkage unit, and lipoteichoic acid (LTA), which is attached to the plasma membrane by the Glc-DAG anchor. The repat units of both WTA and LTA may further be modified by glycosyl residues and/or D-alanine esters, generating structural variations.

Reactions:
* di-trans,poly-cis-Undecaprenyl diphosphate => di-trans,poly-cis-Undecaprenyl phosphate. di-trans,poly-cis-Undecaprenyl diphosphate + H2O <=> di-trans,poly-cis-Undecaprenyl phosphate + Orthophosphate (R05627, EC 3.6.1.27). Catalysed by undecaprenyl-diphosphatase: DQF64_09040.
